A KEGG organism pathway
Organism: Mycoplasma bradburyae (Prokaryotes > Bacteria > Mycoplasmatota > Mycoplasma)
Derived from the reference map by orthology, which does not show that the pathway is active here.

## Reactions
Cys-Gly => Glycine + L-Cysteine. Cys-Gly + H2O <=> L-Cysteine + Glycine (R00899, EC 3.4.11.1). Catalysed by leucyl aminopeptidase: NMG68_01850.
R-S-Cysteinylglycine => S-Substituted L-cysteine + Glycine. R-S-Cysteinylglycine + H2O <=> S-Substituted L-cysteine + Glycine (R04951, EC 3.4.11.1). Catalysed by leucyl aminopeptidase: NMG68_01850.

This pathway is Glutathione metabolism - Mycoplasma bradburyae.
KEGG pathway mbra00480
Class: Metabolism > Metabolism of other amino acids
